D-alanine biosynthesis in Chryseobacterium cheonjiense

Class: Amino-acid biosynthesis. Proteins placed by automatic annotation (unreviewed entries).

Sub-pathway: D-alanine from L-alanine
Step 1 of 1: alanine racemase (EC 5.1.1.1). Genes: HHL20_13305 (A0A7Y0A7V5)
  L-alanine = D-alanine [RHEA:20249]
